Organism: Bacillus subtilis sub subtilis 168, genome GCF_000009045.1 (Bacilli); 11 of 16 orthologous groups of one pathway present.

- RpoA, DNA-directed RNA polymerase, alpha subunit/40 kD subunit (COG0202): BSU_01430 (NP_388024.1, 314 aa)
- RpoB, DNA-directed RNA polymerase, beta subunit/140 kD subunit (COG0085): BSU_01070 (NP_387988.2, 1193 aa)
- RpoC, DNA-directed RNA polymerase, beta' subunit/160 kD subunit (COG0086): BSU_01080 (NP_387989.2, 1199 aa)
- RpoD, DNA-directed RNA polymerase, sigma subunit (sigma70/sigma32) (COG0568): BSU_25200 (NP_390399.2, 371 aa)
- RpoE, DNA-directed RNA polymerase specialized sigma subunit, sigma24 family (COG1595): BSU_00980 (NP_387979.1, 218 aa), BSU_01730 (NP_388054.1, 187 aa), BSU_09520 (NP_388833.1, 163 aa), BSU_12560 (NP_389138.1, 169 aa), BSU_14730 (NP_389356.1, 173 aa), BSU_23100 (NP_390191.2, 194 aa), BSU_26840 (NP_390561.1, 176 aa), BSU_27120 (NP_390590.1, 166 aa), BSU_38700 (NP_391749.1, 178 aa)
- RpoE, DNA-directed RNA polymerase, delta subunit (COG3343): BSU_37160 (NP_391597.1, 173 aa)
- RpoEps, DNA-dependent RNA polymerase auxiliary subunit epsilon (COG5503): BSU_14540 (NP_389337.1, 69 aa)
- RpoN, DNA-directed RNA polymerase specialized sigma subunit, sigma54 homolog (COG1508): BSU_34200 (NP_391300.1, 436 aa)
- RpoZ, DNA-directed RNA polymerase, subunit K/omega (COG1758): BSU_15690 (NP_389451.1, 67 aa)
- FliA, DNA-directed RNA polymerase specialized sigma subunit (COG1191): BSU_04730 (NP_388354.2, 262 aa), BSU_13450 (NP_389228.1, 251 aa), BSU_16470 (NP_389529.1, 254 aa), BSU_33230 (NP_391203.2, 176 aa)
- RPC10, DNA-directed RNA polymerase, subunit RPC12/RpoP, contains C4-type Zn-finger (COG1996): BSU_06190 (NP_388500.1, 341 aa)
Not found in this genome: RpoF (COG1460), RPB5 (COG2012), RPB7 (COG1095), RPB9 (COG1594), RPB11 (COG1761)

Pathway or system: RNA polymerase.
